# Thiamine metabolism - Afipia carboxidovorans OM4
KEGG pathway oco00730
Organism: Afipia carboxidovorans OM4 (Prokaryotes > Bacteria > Alphaproteobacteria > Afipia)
Projected from a reference pathway through KEGG orthologs, so not all of it need apply to this organism.
Class: Metabolism > Metabolism of cofactors and vitamins

## Thiamine biosynthesis, prokaryotes, AIR (+ DXP/glycine) => TMP/TPP (module M00895, partly present)
Step 1: Sulfur-carrier protein => Adenylyl-[sulfur-carrier protein]. Reaction R07459. No gene is listed for this step.
Step 2: Adenylyl-[sulfur-carrier protein] => Thiocarboxy-[sulfur-carrier protein]. Reaction R07461. No gene is listed for this step.
Step 3: New starting compound: Glycine => Iminoglycine. Glycine + Oxygen <=> Iminoglycine + Hydrogen peroxide (R07463, EC 1.4.3.19). Catalysed by glycine oxidase: thiO (OCA4_c10650).
Step 4: 1-Deoxy-D-xylulose 5-phosphate + Iminoglycine + Thiocarboxy-[sulfur-carrier protein] => 2-[(2R,5Z)-2-Carboxy-4-methylthiazol-5(2H)-ylidene]ethyl phosphate. 1-Deoxy-D-xylulose 5-phosphate + Iminoglycine + Thiocarboxy-[sulfur-carrier protein] <=> 2-[(2R,5Z)-2-Carboxy-4-methylthiazol-5(2H)-ylidene]ethyl phosphate + Sulfur-carrier protein + 2 H2O (R10247, EC 2.8.1.10). Catalysed by thiazole synthase: thiG (OCA4_c10630).
Step 5: 2-[(2R,5Z)-2-Carboxy-4-methylthiazol-5(2H)-ylidene]ethyl phosphate => 2-(2-Carboxy-4-methylthiazol-5-yl)ethyl phosphate. Reaction R09977. No gene is listed for this step.
Step 6: New starting compound: Aminoimidazole ribotide => 4-Amino-2-methyl-5-(phosphooxymethyl)pyrimidine. Aminoimidazole ribotide + S-Adenosyl-L-methionine <=> 4-Amino-2-methyl-5-(phosphooxymethyl)pyrimidine + 5'-Deoxyadenosine + L-Methionine + Formate + CO (R03472, EC 4.1.99.17). Catalysed by phosphomethylpyrimidine synthase: thiC (OCA4_c10610).
Step 7: 4-Amino-2-methyl-5-(phosphooxymethyl)pyrimidine => 4-Amino-5-hydroxymethyl-2-methylpyrimidine diphosphate. ATP + 4-Amino-2-methyl-5-(phosphooxymethyl)pyrimidine <=> ADP + 4-Amino-5-hydroxymethyl-2-methylpyrimidine diphosphate (R04509, EC 2.7.4.7). Catalysed by hydroxymethylpyrimidine/phosphomethylpyrimidine kinase: thiD (OCA4_c26320).
Step 8: 4-Amino-5-hydroxymethyl-2-methylpyrimidine diphosphate + 2-(2-Carboxy-4-methylthiazol-5-yl)ethyl phosphate => Thiamin monophosphate. 4-Amino-5-hydroxymethyl-2-methylpyrimidine diphosphate + 2-(2-Carboxy-4-methylthiazol-5-yl)ethyl phosphate <=> Thiamin monophosphate + Diphosphate + CO2 (R10712, EC 2.5.1.3). Catalysed by thiamine-phosphate pyrophosphorylase: thiE1 (OCA4_c08020), thiE2 (OCA4_c10620).
Step 9: Thiamin monophosphate => Thiamin diphosphate. ATP + Thiamin monophosphate <=> ADP + Thiamin diphosphate (R00617, EC 2.7.4.16). Catalysed by thiamine-monophosphate kinase: thiL (OCA4_c21510).

## Thiamine salvage pathway, HMP/HET => TMP (module M00899, partly present)
Step 1: 5-(2-Hydroxyethyl)-4-methylthiazole => 4-Methyl-5-(2-phosphooxyethyl)thiazole. Reaction R04448. No gene is listed for this step.
Step 2: New starting compound: 4-Amino-5-hydroxymethyl-2-methylpyrimidine => 4-Amino-2-methyl-5-(phosphooxymethyl)pyrimidine. ATP + 4-Amino-5-hydroxymethyl-2-methylpyrimidine <=> ADP + 4-Amino-2-methyl-5-(phosphooxymethyl)pyrimidine (R03471, EC 2.7.1.49). Catalysed by hydroxymethylpyrimidine/phosphomethylpyrimidine kinase: thiD.
Step 3: 4-Amino-2-methyl-5-(phosphooxymethyl)pyrimidine => 4-Amino-5-hydroxymethyl-2-methylpyrimidine diphosphate. Reaction R04509 (thiD), as in step 7 of module M00895.
Step 4: 4-Amino-5-hydroxymethyl-2-methylpyrimidine diphosphate + 4-Methyl-5-(2-phosphooxyethyl)thiazole => Thiamin monophosphate. 4-Amino-5-hydroxymethyl-2-methylpyrimidine diphosphate + 4-Methyl-5-(2-phosphooxyethyl)thiazole <=> Diphosphate + Thiamin monophosphate (R03223, EC 2.5.1.3). Catalysed by thiamine-phosphate pyrophosphorylase: thiE1, thiE2.

## Further reactions
- Thiamin diphosphate => Thiamin triphosphate. Thiamin diphosphate + ADP <=> Thiamin triphosphate + AMP (R11319, EC 2.7.4.3). Catalysed by adenylate kinase: adk (OCA4_c23080).
- Thiamine => 4-Amino-5-hydroxymethyl-2-methylpyrimidine + 5-(2-Hydroxyethyl)-4-methylthiazole. Thiamine + H2O <=> 4-Amino-5-hydroxymethyl-2-methylpyrimidine + 5-(2-Hydroxyethyl)-4-methylthiazole + H+ (R02133, EC 3.5.99.2). Catalysed by thiaminase (transcriptional activator TenA): OCA4_c16060, OCA4_c27750.
- 4-Amino-5-aminomethyl-2-methylpyrimidine => 4-Amino-5-hydroxymethyl-2-methylpyrimidine. 4-Amino-5-aminomethyl-2-methylpyrimidine + H2O <=> 4-Amino-5-hydroxymethyl-2-methylpyrimidine + Ammonia (R09993, EC 3.5.99.2). Catalysed by thiaminase (transcriptional activator TenA): OCA4_c16060, OCA4_c27750.
- D-Glyceraldehyde 3-phosphate + Pyruvate => 1-Deoxy-D-xylulose 5-phosphate. Pyruvate + D-Glyceraldehyde 3-phosphate <=> 1-Deoxy-D-xylulose 5-phosphate + CO2 (R05636, EC 2.2.1.7). Catalysed by 1-deoxy-D-xylulose-5-phosphate synthase: dxs1 (OCA4_c11860), dxs2 (OCA4_c14020).
- [Enzyme]-cysteine + L-Cysteine => [Enzyme]-S-sulfanylcysteine. [Enzyme]-cysteine + L-Cysteine <=> [Enzyme]-S-sulfanylcysteine + L-Alanine (R07460, EC 2.8.1.7). Catalysed by cysteine desulfurase: nifS (OCA4_c20260).
